A KEGG organism pathway
Organism: Pseudomonas zeae (Prokaryotes > Bacteria > other Gammaproteobacteria > Pseudomonas)
The steps and any description are KEGG's general ones. This genome's genes are matched to them by orthology.

## Reactions
* 1-Hydroxymethylnaphthalene => 1-Naphthaldehyde. 1-Hydroxymethylnaphthalene + NAD+ <=> 1-Naphthaldehyde + NADH + H+ (R06917, EC 1.1.1.1). Catalysed by S-(hydroxymethyl)glutathione dehydrogenase / alcohol dehydrogenase: HU754_007150; alcohol dehydrogenase: yiaY (HU754_008035).
* (2-Naphthyl)methanol => 2-Naphthaldehyde. (2-Naphthyl)methanol + NAD+ <=> 2-Naphthaldehyde + NADH + H+ (R06927, EC 1.1.1.1). Catalysed by S-(hydroxymethyl)glutathione dehydrogenase / alcohol dehydrogenase: HU754_007150; alcohol dehydrogenase: yiaY.

This pathway is Naphthalene degradation - Pseudomonas zeae.
KEGG pathway pze00626
Class: Metabolism > Xenobiotics biodegradation and metabolism
